A KEGG organism pathway
Organism: Candidatus Planktophila sulfonica (Prokaryotes > Bacteria > Actinomycetota > Planktophila)
The steps and any description are KEGG's general ones. This genome's genes are matched to them by orthology.

[Interactions and regulation (reference wiring, genes placed by orthology)]
* A1sIA56_01305 [MMAB] activates Cob(II)alamin by binding.

[Genes]
* A1sIA56_01305: cob(I)alamin adenosyltransferase [K00798; EC 2.5.1.17]
* A1sIA56_03310: 5-methyltetrahydrofolate--homocysteine methyltransferase [K00548; EC 2.1.1.13]

This pathway is Cobalamin transport and metabolism - Candidatus Planktophila sulfonica.
KEGG pathway psuf04980
Class: Organismal Systems > Digestive system
